Protein lipoylation via exogenous pathway in Granulicatella balaenopterae

Class: Protein modification. Proteins placed by automatic annotation (unreviewed entries).

Sub-pathway: protein N(6)-(lipoyl)lysine from lipoate
Step 1 of 2: lipoate--protein ligase (EC 6.3.1.20). Genes: SAMN05421767_10178 (A0A1H9GXD3), SAMN05421767_11436 (A0A1H9KLF9), SAMN05421767_1266 (A0A1H9MCM6)
  L-lysyl-[lipoyl-carrier protein] + (R)-lipoate + ATP = N(6)-[(R)-lipoyl]-L-lysyl-[lipoyl-carrier protein] + AMP + diphosphate + H(+) [RHEA:49288]
